Tetrahydrofolate interconversion in Beta vulgaris subsp. vulgaris

Class: One-carbon metabolism. Proteins placed by automatic annotation (unreviewed entries).

Member: glycine hydroxymethyltransferase (EC 2.1.2.1). Genes: BVRB_3g065510 (A0A0J8FG73), BVRB_2g033270 (A0A0J8FQD3)
  (6R)-5,10-methylene-5,6,7,8-tetrahydrofolate + glycine + H2O = (6S)-5,6,7,8-tetrahydrofolate + L-serine [RHEA:15481]
